# Base excision repair - Parasteatoda tepidariorum (common house spider)
KEGG pathway ptep03410
Organism: Parasteatoda tepidariorum (common house spider) (Eukaryotes > Animals > other Arthropods > Chelicerates)
Genes are placed on KEGG's reference pathway by orthology. The organism may not use every step.
Class: Genetic Information Processing > Replication and repair

Base excision repair (BER) is the predominant DNA damage repair pathway for the processing of small base lesions, derived from oxidation and alkylation damages. BER is normally defined as DNA repair initiated by lesion-specific DNA glycosylases and completed by either of the two sub-pathways: short-patch BER where only one nucleotide is replaced and long-patch BER where 2-13 nucleotides are replaced. Each sub-pathway of BER relies on the formation of protein complexes that assemble at the site of the DNA lesion and facilitate repair in a coordinated fashion. This process of complex formation appears to provide an increase in specificity and efficiency to the BER pathway, thereby facilitating the maintenance of genome integrity by preventing the accumulation of highly toxic repair intermediates.

Genes
Ogg1 (107451194): N-glycosylase/DNA lyase isoform X1 [K03660; EC 3.2.2.-, 4.2.99.18]
107447775: uracil-DNA glycosylase isoform X1 [K03648; EC 3.2.2.27]
Smug (107440540): single-strand selective monofunctional uracil DNA glycosylase [K10800; EC 3.2.2.-]
107455638: adenine DNA glycosylase [K03575; EC 3.2.2.31]
107451407: uncharacterized protein [K03652; EC 3.2.2.21]
107455970: methyl-CpG-binding domain protein 4 [K10801; EC 3.2.2.-]
Tdg (107437527): uncharacterized protein [K20813; EC 3.2.2.29]
PNKP (107450066): uncharacterized protein F21D5.5 [K08073; EC 3.1.3.32, 2.7.1.78]
gkt (107446018): tyrosyl-DNA phosphodiesterase 1 [K10862; EC 3.1.4.-]
Dsp1 (107455393): high mobility group protein B2 [K10802]
Parp1 (107438009): poly [ADP-ribose] polymerase 1 [K24070; EC 2.4.2.30]
107443764: poly [ADP-ribose] polymerase 2 isoform X1 [K28005; EC 2.4.2.30]
107449598: poly(ADP-ribose) glycohydrolase isoform X1 [K07759; EC 3.2.1.143]
107441962: ADP-ribosylhydrolase ARH3 [K11687; EC 3.2.1.143]
107441976: ADP-ribosylhydrolase ARH3 isoform X1 [K11687; EC 3.2.1.143]
107441978: ADP-ribosylhydrolase ARH3-like [K11687; EC 3.2.1.143]
107442005: ADP-ribosylhydrolase ARH3 [K11687; EC 3.2.1.143]
107442006: ADP-ribosylhydrolase ARH3 isoform X1 [K11687; EC 3.2.1.143]
Aptx (107449666): aprataxin isoform X1 [K10863; EC 3.6.1.70, 3.6.1.71, 3.6.1.72]
XRCC1 (107451548): DNA repair protein XRCC1 [K10803]
PolG1 (107455983): DNA polymerase subunit gamma-1 isoform X1 [K02332; EC 2.7.7.7]
122272510: DNA polymerase delta catalytic subunit [K02327; EC 2.7.7.7]
PolD2 (107439327): DNA polymerase delta subunit 2 [K02328]
107437377: DNA polymerase delta subunit 3 [K03504]
PolE1 (107437269): DNA polymerase epsilon catalytic subunit [K02324; EC 2.7.7.7]
PolE2 (107451467): DNA polymerase epsilon subunit 2 [K02325; EC 2.7.7.7]
107441768: DNA polymerase epsilon subunit 3 [K02326; EC 2.7.7.7]
107454393: DNA polymerase epsilon subunit 3 [K02326; EC 2.7.7.7]
PolE4 (107436816): DNA polymerase epsilon subunit 4 [K03506; EC 2.7.7.7]
PCNA (107441171): proliferating cell nuclear antigen [K04802]
Gnf1 (107447890): replication factor [K10754]
